A KEGG organism pathway
Organism: Pyrococcus yayanosii (Prokaryotes > Archaea > Methanobacteriota > Pyrococcus)
Projected from a reference pathway through KEGG orthologs, so not all of it need apply to this organism.

Reaction sequence 1 (genes listed for only part of it)
1. Sulfate <=> Adenylyl sulfate. ATP + Sulfate <=> Diphosphate + Adenylyl sulfate (R00529, EC 2.7.7.4). Catalysed by sulfate adenylyltransferase: PYCH_17530.
2. Adenylyl sulfate => 3'-Phosphoadenylyl sulfate. ATP + Adenylyl sulfate <=> ADP + 3'-Phosphoadenylyl sulfate (R00509, EC 2.7.1.25). Catalysed by adenylylsulfate kinase: PYCH_17560.
3. 3'-Phosphoadenylyl sulfate => Sulfite. Thioredoxin + 3'-Phosphoadenylyl sulfate <=> Thioredoxin disulfide + Sulfite + Adenosine 3',5'-bisphosphate (R02021, EC 1.8.4.8). Catalysed by phosphoadenosine phosphosulfate reductase: PYCH_16930.
4. Sulfite <=> Hydrogen sulfide. Reaction R00858 or R00859. No gene is listed for this step.

Further reactions
Polysulfide => Polysulfide + Hydrogen sulfide. Hydrogen + Polysulfide(n) <=> Hydrogen sulfide + Polysulfide(n-1) (R10390, EC 1.12.98.4). Catalysed by sulfhydrogenase subunit alpha: PYCH_00050, PYCH_08370; sulfhydrogenase subunit delta: PYCH_00040, PYCH_08380; sulfhydrogenase subunit gamma (sulfur reductase): PYCH_00030, PYCH_08390; sulfhydrogenase subunit beta (sulfur reductase): PYCH_00020, PYCH_08400.
Sulfur => Hydrogen sulfide. Hydrogen sulfide + NAD+ <=> Sulfur + NADH + H+ (R10419, EC 1.8.1.18). Catalysed by CoA-dependent NAD(P)H sulfur oxidoreductase: PYCH_07890.
Sulfur => Hydrogen sulfide. Hydrogen sulfide + NADP+ <=> Sulfur + NADPH + H+ (R10438, EC 1.8.1.18). Catalysed by CoA-dependent NAD(P)H sulfur oxidoreductase: PYCH_07890.

Name of this pathway: Sulfur metabolism - Pyrococcus yayanosii
KEGG pathway pya00920
Class: Metabolism > Energy metabolism

Modules complete in this genome
Sulfur reduction, sulfur => sulfide (M00986)
